# Protein export - Chitinibacter bivalviorum
KEGG pathway chiz03060
Organism: Chitinibacter bivalviorum (Prokaryotes > Bacteria > Betaproteobacteria > Chitinibacter)
Projected from a reference pathway through KEGG orthologs, so not all of it need apply to this organism.
Class: Genetic Information Processing > Folding, sorting and degradation

[Genes]
  secY (HQ393_10840): preprotein translocase subunit SecY [K03076]
  secE (HQ393_11005): preprotein translocase subunit SecE [K03073]
  secG (HQ393_08920): preprotein translocase subunit SecG [K03075]
  secD (HQ393_03580): protein translocase subunit SecD [K03072]
  secF (HQ393_03575): protein translocase subunit SecF [K03074]
  yajC (HQ393_03585): preprotein translocase subunit YajC [K03210]
  yidC (HQ393_15200): membrane protein insertase YidC [K03217]
  secA (HQ393_14645): preprotein translocase subunit SecA [K03070; EC 7.4.2.8]
  secB (HQ393_03865): protein-export chaperone SecB [K03071]
  ffh (HQ393_10755): signal recognition particle protein [K03106; EC 3.6.5.4]
  ffs (HQ393_09070): signal recognition particle sRNA small type [K01983]
  ftsY (HQ393_14880): signal recognition particle-docking protein FtsY [K03110]
  tatA (HQ393_11655): Sec-independent protein translocase subunit TatA [K03116]
  tatB (HQ393_11660): twin-arginine translocase subunit TatB [K03117]
  tatC (HQ393_11665): twin-arginine translocase subunit TatC [K03118]
  lepB (HQ393_06620): signal peptidase I [K03100; EC 3.4.21.89]
  HQ393_04305: lipoprotein signal peptidase [K03101; EC 3.4.23.36]
